One subsystem of EMBL GEMs Burkholderia gladioli ATCC 10248, a genome-scale metabolic model of Burkholderia gladioli ATCC 10248: 96 reactions and 75 genes.
The model file names no subsystems; reactions are grouped by the subsystem or pathway that their identifiers have in BiGG, VMH, KEGG or MetaCyc, so a group may be only a fragment of its pathway.

1. 2',3'-cyclic-nucleotide phosphodiesterase (UMP) (periplasm), EC 3.1.4.16
   2',3'-Cyclic UMP + H2O → 3'-UMP + H+  (periplasm)
   Genes: WP_036049019.1

2. 3'-nucleotidase (UMP) (periplasm), EC 3.1.3.6
   3'-UMP + H2O → Phosphate + Uridine  (periplasm)
   Genes: WP_036049019.1

3. 2',3'-cyclic-nucleotide phosphodiesterase (CMP) (periplasm), EC 3.1.4.16
   2',3'-Cyclic CMP + H2O → 3'-cmp + H+  (periplasm)
   Genes: WP_036049019.1

4. 3'-nucleotidase (CMP) (periplasm), EC 3.1.3.6
   3'-cmp + H2O → Cytidine + Phosphate  (periplasm)
   Genes: WP_036049019.1

5. 2',3'-cyclic-nucleotide phosphodiesterase (AMP) (periplasm), EC 3.1.4.16
   2',3'-Cyclic AMP + H2O → 3'-AMP + H+  (periplasm)
   Genes: WP_036049019.1

6. 3'-nucleotidase (AMP) (periplasm), EC 3.1.3.6
   3'-AMP + H2O → Adenosine + Phosphate  (periplasm)
   Genes: WP_036049019.1

7. 2',3'-cyclic-nucleotide phosphodiesterase (GMP) (periplasm), EC 3.1.4.16
   2',3'-Cyclic GMP + H2O → 3'-GMP + H+  (periplasm)
   Genes: WP_036049019.1

8. 3'-nucleotidase (GMP) (periplasm), EC 3.1.3.6
   3'-GMP + H2O → Guanosine + Phosphate  (periplasm)
   Genes: WP_036049019.1

9. Adenylate kinase, EC 2.7.4.3
   AMP + ATP ⇌ 2 ADP  (cytosol)
   Genes: adk [WP_013699179_1]

10. Adentylate kinase (GTP), EC 2.7.4.4
   AMP + GTP ⇌ ADP + GDP  (cytosol)
   Genes: adk [WP_013699179_1]

11. Adenylate cyclase, EC 4.6.1.1
   ATP → CAMP + Diphosphate  (cytosol)
   Genes: JKG63_RS00425 [WP_013696150_1] or WP_036056126.1

12. 3',5'-cyclic-nucleotide phosphodiesterase, EC 3.1.4.53
   CAMP + H2O → AMP + H+  (cytosol)
   Genes: WP_014724549.1 or WP_036052955.1 or WP_036057071.1 or WP_036057303.1

13. ADPribose diphosphatase, EC 3.6.1.13
   ADPribose + H2O → AMP + 2 H+ + Alpha-D-Ribose 5-phosphate  (cytosol)
   Genes: JKG63_RS13785 [WP_025096458_1] or WP_036051719.1

14. AMP nucleosidase, EC 3.2.2.4
   AMP + H2O → Adenine + Alpha-D-Ribose 5-phosphate  (cytosol)
   Genes: WP_036055730.1

15. Adenine deaminase, EC 3.5.4.2
   Adenine + H+ + H2O → Hypoxanthine + Ammonium  (cytosol)
   Genes: WP_036055309.1

16. Hypoxanthine dehydrogenase, EC 1.17.1.4
   H2O + Hypoxanthine + NAD+ → H+ + NADH + Xanthine  (cytosol)
   Genes: WP_036052099.1 or WP_036054584.1 or (WP_036048075.1 and WP_036048077.1)

17. Xanthine dehydrogenase, EC 1.17.1.4
   H2O + NAD+ + Xanthine → H+ + NADH + Urate  (cytosol)
   Genes: WP_036052099.1 or WP_036054584.1 or (WP_036048075.1 and WP_036048077.1)

18. Xanthine phosphoribosyltransferase, EC 2.4.2.8
   5-Phospho-alpha-D-ribose 1-diphosphate + Xanthine → Diphosphate + Xanthosine 5'-phosphate  (cytosol)
   Genes: WP_036051317.1

19. 5'-nucleotidase (XMP), EC 3.1.3.5
   H2O + Xanthosine 5'-phosphate → Phosphate + Xanthosine  (cytosol)
   Genes: WP_036051300.1

20. Xanthosine hydrolase, EC 3.2.2.1
   H2O + Xanthosine → D-Ribose + Xanthine  (cytosol)
   Genes: JKG63_RS24175 [WP_036056309_1]

21. Hypoxanthine phosphoribosyltransferase (Hypoxanthine), EC 2.4.2.8
   Hypoxanthine + 5-Phospho-alpha-D-ribose 1-diphosphate → IMP + Diphosphate  (cytosol)
   Genes: JKG63_RS02715 [WP_025096835_1] or WP_036051317.1

22. 5'-nucleotidase (IMP), EC 3.1.3.5
   H2O + IMP → Inosine + Phosphate  (cytosol)
   Genes: WP_036051300.1

23. Inosine hydrolase, EC 3.2.2.8
   H2O + Inosine → Hypoxanthine + D-Ribose  (cytosol)
   Genes: JKG63_RS24175 [WP_036056309_1]

24. Purine-nucleoside phosphorylase (Deoxyinosine), EC 2.4.2.4
   Deoxyinosine + Phosphate ⇌ 2-Deoxy-D-ribose 1-phosphate + Hypoxanthine  (cytosol)

25. Deoxyuridine phosphorylase, EC 2.4.2.4
   Deoxyuridine + Phosphate ⇌ 2-Deoxy-D-ribose 1-phosphate + Uracil  (cytosol)
   Genes: WP_036055950.1

26. Thymidine phosphorylase, EC 2.4.2.4
   Phosphate + Thymidine ⇌ 2-Deoxy-D-ribose 1-phosphate + Thymine  (cytosol)
   Genes: WP_036055950.1

27. Pyrimidine oxygenase
   H+ + NADH + O2 + Uracil → NAD+ + Ureidoacrylate peracid  (cytosol)
   Genes: (WP_017921218.1 and JKG63_RS30730 [WP_036054760_1]) or (JKG63_RS21195 [WP_025097119_1] and WP_036055850.1) or (JKG63_RS21195 [WP_025097119_1] and WP_036056102.1) or (JKG63_RS30730 [WP_036054760_1] and WP_036055850.1) or (JKG63_RS30730 [WP_036054760_1] and WP_036056102.1)

28. Peroxyureidoacrylate hydrolase, EC 3.5.1.110
   H2O + Ureidoacrylate peracid → Carbamate + H+ + Peroxyaminoacrylate  (cytosol)
   Genes: WP_036055143.1 or JKG63_RS19570 [WP_036055584_1]

29. Carbamate deaminase, EC 4.2.1.104
   Carbamate + 2 H+ → CO2 + Ammonium  (cytosol)
   Genes: none (spontaneous)

30. Peroxyaminoacrylate reductase
   NADH + Peroxyaminoacrylate → 3-Aminoacrylate + H2O + NAD+  (cytosol)

31. 3-aminoacrylate hydrolase, EC 3.5.1.-
   3-Aminoacrylate + H+ + H2O → Malonate semialdehyde + Ammonium  (cytosol)
   Genes: JKG63_RS20275 [WP_013691020_1] or WP_036037750.1 or WP_036052250.1

32. Uracil phosphoribosyltransferase, EC 2.4.2.9
   5-Phospho-alpha-D-ribose 1-diphosphate + Uracil → Diphosphate + UMP  (cytosol)
   Genes: pyrR [WP_013696824_1] or upp [WP_013698908_1]

33. 5'-nucleotidase (UMP), EC 3.1.3.5
   H2O + UMP → Phosphate + Uridine  (cytosol)
   Genes: WP_036051300.1

34. UMP kinase, EC 2.7.4.4
   ATP + UMP ⇌ ADP + UDP  (cytosol)
   Genes: pyrH [WP_025096629_1] or cmk [WP_036052401_1]

35. Adenine phosphoribosyltransferase, EC 2.4.2.8
   Adenine + 5-Phospho-alpha-D-ribose 1-diphosphate → AMP + Diphosphate  (cytosol)
   Genes: JKG63_RS16530 [WP_013699400_1]

36. Ap4A synthetase, EC 2.7.7
   2 ATP + H+ → P1,P4-Bis(5'-adenosyl) tetraphosphate + Diphosphate  (cytosol)
   Genes: WP_036050035.1

37. Ap4A hydrolase, EC 3.6.1.41
   P1,P4-Bis(5'-adenosyl) tetraphosphate + H2O → 2 ADP + 2 H+  (cytosol)
   Genes: JKG63_RS20430 [WP_013690989_1] or WP_036048058.1

38. ATP amine hydrolysis (spontaneous), EC 3.5.4.18
   ATP + H+ + H2O → ITP + Ammonium  (cytosol)
   Genes: none (spontaneous)

39. Adentylate kinase (ITP)
   AMP + ITP ⇌ ADP + IDP  (cytosol)
   Genes: adk [WP_013699179_1]

40. Nucleoside-triphosphatase (ITP), EC 3.6.1.5
   H2O + ITP → H+ + IDP + Phosphate  (cytosol)
   Genes: rsgA [WP_036052364_1]

41. Nucleoside triphosphate pyrophosphorylase (itp), EC 3.6.1.8
   H2O + ITP → H+ + IMP + Diphosphate  (cytosol)
   Genes: WP_036052442.1

42. Cytosine deaminase, EC 3.5.4.1
   Cytosine + H+ + H2O → Ammonium + Uracil  (cytosol)
   Genes: WP_036051579.1 or WP_036056501.1 or WP_080741927.1

43. Cytidylate kinase (CMP), EC 2.7.4.25
   ATP + CMP ⇌ ADP + CDP  (cytosol)
   Genes: cmk [WP_036052401_1]

44. Nucleoside-diphosphate kinase (ATP:CDP), EC 2.7.4.6
   ATP + CDP ⇌ ADP + CTP  (cytosol)
   Genes: ndk [WP_013698249_1] or adk [WP_013699179_1]

45. Nucleoside-triphosphatase (CTP), EC 3.6.1.5
   CTP + H2O → CDP + H+ + Phosphate  (cytosol)
   Genes: rsgA [WP_036052364_1]

46. Pyruvate kinase(4), EC 2.7.1.40
   CDP + H+ + Phosphoenolpyruvate → CTP + Pyruvate  (cytosol)
   Genes: WP_036055571.1

47. Ribonucleoside-diphosphate reductase (CDP), EC 1.17.4.1
   CDP + Reduced thioredoxin → DCDP + H2O + Oxidized thioredoxin  (cytosol)
   Genes: trxA [WP_013698262_1] or (JKG63_RS02750 [WP_036038894_1] and JKG63_RS02740 [WP_036048329_1])

48. Cytidylate kinase (dCMP), EC 2.7.4.25
   ATP + DCMP ⇌ ADP + DCDP  (cytosol)
   Genes: cmk [WP_036052401_1]

49. Nucleoside-diphosphate kinase (ATP:dCDP), EC 2.7.4.6
   ATP + DCDP ⇌ ADP + DCTP  (cytosol)
   Genes: ndk [WP_013698249_1] or adk [WP_013699179_1]

50. DCTP deaminase, EC 3.5.4.13
   DCTP + H+ + H2O → DUTP + Ammonium  (cytosol)
   Genes: dcd [WP_013699055_1]

51. DUTP diphosphatase, EC 3.6.1.23
   DUTP + H2O → DUMP + H+ + Diphosphate  (cytosol)
   Genes: WP_013699142.1

52. 5'-nucleotidase (dUMP), EC 3.1.3.89
   DUMP + H2O → Deoxyuridine + Phosphate  (cytosol)
   Genes: WP_036051300.1

53. Thymidylate synthase, EC 2.1.1.45
   DUMP + 5,10-Methylenetetrahydrofolate → 7,8-Dihydrofolate + DTMP  (cytosol)
   Genes: JKG63_RS05040 [WP_036052355_1] or WP_036055258.1

54. DTMP kinase, EC 2.7.4.9
   ATP + DTMP ⇌ ADP + DTDP  (cytosol)
   Genes: tmk [WP_013698318_1]

55. Nucleoside-diphosphate kinase (ATP:dTDP), EC 2.7.4.6
   ATP + DTDP ⇌ ADP + DTTP  (cytosol)
   Genes: ndk [WP_013698249_1] or adk [WP_013699179_1]

56. 5'-nucleotidase (dTMP), EC 3.1.3.89
   DTMP + H2O → Phosphate + Thymidine  (cytosol)
   Genes: WP_036051300.1

57. Thymidine kinase (ATP:thymidine), EC 2.7.1.21
   ATP + Thymidine → ADP + DTMP + H+  (cytosol)

58. Uridylate kinase (dUMP), EC 2.7.4.9
   ATP + DUMP ⇌ ADP + DUDP  (cytosol)
   Genes: pyrH [WP_025096629_1]

59. Nucleoside-diphosphate kinase (ATP:dUDP), EC 2.7.4.6
   ATP + DUDP ⇌ ADP + DUTP  (cytosol)
   Genes: ndk [WP_013698249_1] or adk [WP_013699179_1]

60. Diguanylate cyclase
   2 GTP → 2 Diphosphate + Cyclic diguanosine monophosphate  (cytosol)
   Genes: WP_017918570.1 or WP_036048354.1 or WP_036048468.1 or JKG63_RS01285 [WP_036048544_1] or WP_036049065.1 or WP_036052955.1 or WP_036054864.1 or WP_036055834.1 or WP_036056381.1 or WP_036056763.1 or WP_036057100.1

61. GTP amine hydrolysis (spontaneous)
   GTP + H+ + H2O → Ammonium + XTP  (cytosol)
   Genes: none (spontaneous)

62. Nucleoside triphosphate pyrophosphorylase (xtp), EC 3.6.1.66
   H2O + XTP → H+ + Diphosphate + Xanthosine 5'-phosphate  (cytosol)
   Genes: WP_036052442.1

63. Guanine deaminase, EC 3.5.4.3
   Guanine + H+ + H2O → Ammonium + Xanthine  (cytosol)
   Genes: WP_036052433.1

64. Guanine phosphoribosyltransferase, EC 2.4.2.8
   Guanine + 5-Phospho-alpha-D-ribose 1-diphosphate → GMP + Diphosphate  (cytosol)
   Genes: JKG63_RS02715 [WP_025096835_1] or WP_036051317.1

65. Guanylate kinase (GMP:ATP), EC 2.7.4.8
   ATP + GMP ⇌ ADP + GDP  (cytosol)
   Genes: gmk [WP_013696952_1]

66. 5'-nucleotidase (GMP), EC 3.1.3.5
   GMP + H2O → Guanosine + Phosphate  (cytosol)
   Genes: WP_036051300.1

67. Linear diguanylate phosphodiesterase
   H2O + 5-Phosphoguanylyl(3->5)guanosine → 2 GMP + H+  (cytosol)

68. Nucleoside-diphosphate kinase (ATP:GDP), EC 2.7.4.6
   ATP + GDP ⇌ ADP + GTP  (cytosol)
   Genes: ndk [WP_013698249_1] or adk [WP_013699179_1]

69. Nucleoside-diphosphate kinase (ATP:UDP), EC 2.7.4.6
   ATP + UDP ⇌ ADP + UTP  (cytosol)
   Genes: ndk [WP_013698249_1] or adk [WP_013699179_1]

70. Nicotinate-nucleotide adenylyltransferase, EC 2.7.7.18
   ATP + H+ + Nicotinate D-ribonucleotide ⇌ Deamino-NAD+ + Diphosphate  (cytosol)
   Genes: JKG63_RS20055 [WP_036036717_1] or JKG63_RS14100 [WP_036049821_1]

71. 5'-nucleotidase (dIMP)
   DIMP + H2O → Deoxyinosine + Phosphate  (cytosol)
   Genes: WP_036051300.1

72. 5'-nucleotidase (dCMP), EC 3.1.3.89
   DCMP + H2O → Deoxycytidine + Phosphate  (cytosol)
   Genes: WP_036051300.1

73. Deoxycytidine deaminase, EC 3.5.4.5
   Deoxycytidine + H+ + H2O → Deoxyuridine + Ammonium  (cytosol)
   Genes: JKG63_RS22835 [WP_036037817_1]

74. 5'-nucleotidase (CMP), EC 3.1.3.91
   CMP + H2O → Cytidine + Phosphate  (cytosol)
   Genes: WP_036051300.1

75. Cytidine deaminase, EC 3.5.4.5
   Cytidine + H+ + H2O → Ammonium + Uridine  (cytosol)
   Genes: JKG63_RS22835 [WP_036037817_1]

76. 5'-nucleotidase (AMP), EC 3.1.3.5
   AMP + H2O → Adenosine + Phosphate  (cytosol)
   Genes: WP_036051300.1

77. Adenosine deaminase, EC 3.5.4.4
   Adenosine + H+ + H2O → Inosine + Ammonium  (cytosol)
   Genes: JKG63_RS04670 [WP_013696968_1]

78. Adenosine kinase, EC 2.7.1.74
   Adenosine + ATP → ADP + AMP + H+  (cytosol)
   Genes: WP_013696588.1 or adk [WP_013699179_1]

79. Nucleoside-triphosphatase (GTP), EC 3.6.5.6
   GTP + H2O → GDP + H+ + Phosphate  (cytosol)
   Genes: rsgA [WP_036052364_1]

80. Nucleoside triphosphate pyrophosphorylase (gtp), EC 3.6.1.8
   GTP + H2O → GMP + H+ + Diphosphate  (cytosol)
   Genes: WP_036048346.1

81. Pyruvate kinase(2), EC 2.7.1.40
   H+ + Phosphoenolpyruvate + UDP → Pyruvate + UTP  (cytosol)
   Genes: WP_036055571.1

82. Pyruvate kinase(3), EC 2.7.1.40
   GDP + H+ + Phosphoenolpyruvate → GTP + Pyruvate  (cytosol)
   Genes: WP_036055571.1

83. Ribonucleoside-diphosphate reductase (ADP), EC 1.17.4.1
   ADP + Reduced thioredoxin → DADP + H2O + Oxidized thioredoxin  (cytosol)
   Genes: trxA [WP_013698262_1] or (JKG63_RS02750 [WP_036038894_1] and JKG63_RS02740 [WP_036048329_1])

84. Deoxyadenylate kinase, EC 2.7.4.3
   ATP + DAMP ⇌ ADP + DADP  (cytosol)
   Genes: adk [WP_013699179_1] or WP_025101352.1

85. Nucleoside-diphosphate kinase (ATP:dADP), EC 2.7.4.6
   ATP + DADP ⇌ ADP + DATP  (cytosol)
   Genes: ndk [WP_013698249_1] or adk [WP_013699179_1]

86. Nucleoside triphosphate pyrophosphorylase (datp), EC 3.6.1.19
   DATP + H2O → DAMP + H+ + Diphosphate  (cytosol)
   Genes: nudB [WP_013699353_1]

87. 5'-nucleotidase (dAMP), EC 3.1.3.89
   DAMP + H2O → Deoxyadenosine + Phosphate  (cytosol)
   Genes: WP_036051300.1

88. Deoxyadenosine deaminase, EC 3.5.4.4
   Deoxyadenosine + H+ + H2O → Deoxyinosine + Ammonium  (cytosol)
   Genes: JKG63_RS04670 [WP_013696968_1]

89. Ribonucleoside-diphosphate reductase (GDP), EC 1.17.4.1
   GDP + Reduced thioredoxin → DGDP + H2O + Oxidized thioredoxin  (cytosol)
   Genes: trxA [WP_013698262_1] or (JKG63_RS02750 [WP_036038894_1] and JKG63_RS02740 [WP_036048329_1])

90. Deoxyguanylate kinase (dGMP:ATP), EC 2.7.4.8
   ATP + DGMP ⇌ ADP + DGDP  (cytosol)
   Genes: gmk [WP_013696952_1]

91. Nucleoside-diphosphate kinase (ATP:dGDP), EC 2.7.4.6
   ATP + DGDP ⇌ ADP + DGTP  (cytosol)
   Genes: ndk [WP_013698249_1] or adk [WP_013699179_1]

92. Nucleoside triphosphate pyrophosphorylase (dgtp), EC 3.6.1.19
   DGTP + H2O → DGMP + H+ + Diphosphate  (cytosol)
   Genes: WP_036048346.1

93. 5'-nucleotidase (dGMP), EC 3.1.3.89
   DGMP + H2O → Deoxyguanosine + Phosphate  (cytosol)
   Genes: WP_036051300.1

94. Nucleoside triphosphate tripolyhydrolase, EC 3.1.5.1
   DGTP + H2O → Deoxyguanosine + Inorganic triphosphate  (cytosol)
   Genes: JKG63_RS01825 [WP_036033497_1]

95. Ribonucleoside-diphosphate reductase (UDP), EC 1.17.4.1
   Reduced thioredoxin + UDP → DUDP + H2O + Oxidized thioredoxin  (cytosol)
   Genes: trxA [WP_013698262_1] or (JKG63_RS02750 [WP_036038894_1] and JKG63_RS02740 [WP_036048329_1])

96. Ribonucleoside-triphosphate reductase (ATP) (flavodoxin)
   ATP + Flavodoxin (reduced) - obsolete → DATP + H2O + Flavodoxin (oxidized) - obsolete  (cytosol)

Genes: WP_036049019.1, JKG63_RS20275, WP_036037750.1, WP_036052250.1, JKG63_RS04670, WP_036055309.1, adk, JKG63_RS00425, WP_036056126.1, WP_013696588.1, JKG63_RS13785, WP_036051719.1, JKG63_RS16530, WP_036055730.1, JKG63_RS20430, WP_036048058.1, WP_036050035.1, WP_036051579.1, WP_036056501.1, WP_080741927.1, JKG63_RS22835, cmk, WP_025101352.1, dcd, gmk, WP_017918570.1, WP_036048354.1, WP_036048468.1, JKG63_RS01285, WP_036049065.1, WP_036052955.1, WP_036054864.1, WP_036055834.1, WP_036056381.1, WP_036056763.1, WP_036057100.1, tmk, WP_036055950.1, WP_013699142.1, WP_036052433.1, JKG63_RS02715, WP_036051317.1, WP_036052099.1, WP_036054584.1, WP_036048075.1, WP_036048077.1, JKG63_RS24175, ndk, JKG63_RS20055, JKG63_RS14100, WP_036051300.1, rsgA, WP_036048346.1, WP_036052442.1, nudB, JKG63_RS01825, WP_014724549.1, WP_036057071.1, WP_036057303.1, WP_036055571.1, WP_017921218.1, JKG63_RS30730, JKG63_RS21195, WP_036055850.1, WP_036056102.1, trxA, JKG63_RS02750, JKG63_RS02740, JKG63_RS05040, WP_036055258.1, pyrH, pyrR, upp, WP_036055143.1, JKG63_RS19570

Subsystem: Nucleotide Salvage Pathway